A0A8I5Y653
Organism: Rattus norvegicus (translated from human by orthology)
Evidence: text mining, prediction, high-throughput screens or automatic expansion of pathway diagrams; not curated as such by hand
Identifier: A0A8I5Y653

Text-mined or predicted regulation:
Transcription factors without a cited paper, each regulates transcription of A0A8I5Y653: A6IXY6 [ENCODE-proximal]; Fos, Hnf4a [PAZAR, DoRothEA confidence D]; Pax6 [ReMap, DoRothEA confidence D]